Phosphatidylcholine biosynthesis in Malassezia pachydermatis

Class: Phospholipid metabolism. Proteins placed by automatic annotation (unreviewed entries).

Member: phosphatidylethanolamine N-methyltransferase (EC 2.1.1.17). Genes: Malapachy_1035 (A0A0M9VPV8)
  a 1,2-diacyl-sn-glycero-3-phosphoethanolamine + S-adenosyl-L-methionine = a 1,2-diacyl-sn-glycero-3-phospho-N-methylethanolamine + S-adenosyl-L-homocysteine + H(+) [RHEA:11164]
Member: phosphatidyl-N-methylethanolamine N-methyltransferase (EC 2.1.1.71). Genes: Malapachy_3461 (A0A0N0RSL9)
  a 1,2-diacyl-sn-glycero-3-phospho-N-methylethanolamine + S-adenosyl-L-methionine = a 1,2-diacyl-sn-glycero-3-phospho-N,N-dimethylethanolamine + S-adenosyl-L-homocysteine + H(+) [RHEA:32735]
  a 1,2-diacyl-sn-glycero-3-phospho-N,N-dimethylethanolamine + S-adenosyl-L-methionine = a 1,2-diacyl-sn-glycero-3-phosphocholine + S-adenosyl-L-homocysteine + H(+) [RHEA:32739]
